One subsystem of phaeogem Pelvetia canaliculata, a genome-scale metabolic model of Pelvetia canaliculata: 4 reactions and 20 genes.

- malonyl-CoA + α-linolenoyl-CoA + H+ => CO2 + (11Z,14Z,17Z)-3-oxoicosatrienoyl-CoA + CoA in the cytosol. RXN-13441, encoded by (P_canaliculata_contig13938_5066_1) or (P_canaliculata_contig3186_13971_1 and P_canaliculata_contig768_21312_1) or (P_canaliculata_contig9274_23258_1) or (P_canaliculata_contig7251_20812_1) or (P_canaliculata_contig6007_19284_1) or (P_canaliculata_contig19821_9936_1) or (P_canaliculata_contig768_21312_1) or (P_canaliculata_contig42903_16384_1) or (P_canaliculata_contig3186_13971_1) or (P_canaliculata_contig6007_19284_1 and P_canaliculata_contig42903_16384_1) or (P_canaliculata_contig1382_4902_1) or (P_canaliculata_contig9274_23258_1 and P_canaliculata_contig1382_4902_1).
- (11Z,14Z,17Z)-3-oxoicosatrienoyl-CoA + NAD(P)H + H+ => (3R,11Z,14Z,17Z)-3-hydroxyicosatrienoyl-CoA + NAD(P)+ in the cytosol. RXN-12994, encoded by (P_canaliculata_contig9001_22921_1) or (P_canaliculata_contig2441_11679_1) or (P_canaliculata_contig212_10535_1 and P_canaliculata_contig3982_15697_1).
- (3R,11Z,14Z,17Z)-3-hydroxyicosatrienoyl-CoA => (2E,11Z,14Z,17Z)-icosatetraenoyl-CoA + H2O in the cytosol. RXN-13001, encoded by (P_canaliculata_contig27371_12672_1) or (P_canaliculata_contig80_21722_1) or (P_canaliculata_contig17969_9103_1).
- (2E,11Z,14Z,17Z)-icosatetraenoyl-CoA + NADH + H+ => (11Z,14Z,17Z)-icosatrienoyl-CoA + NAD+ in the cytosol. RXN-12997, encoded by (P_canaliculata_contig1799_9112_1 and P_canaliculata_contig19_9578_1) or (P_canaliculata_contig68_20231_1) or (P_canaliculata_contig15719_7124_1) or (P_canaliculata_contig19_9578_1).

Genes: P_canaliculata_contig9001_22921_1, P_canaliculata_contig2441_11679_1, P_canaliculata_contig212_10535_1, P_canaliculata_contig3982_15697_1, P_canaliculata_contig1799_9112_1, P_canaliculata_contig19_9578_1, P_canaliculata_contig68_20231_1, P_canaliculata_contig15719_7124_1, P_canaliculata_contig27371_12672_1, P_canaliculata_contig80_21722_1, P_canaliculata_contig17969_9103_1, P_canaliculata_contig13938_5066_1, P_canaliculata_contig3186_13971_1, P_canaliculata_contig768_21312_1, P_canaliculata_contig9274_23258_1, P_canaliculata_contig7251_20812_1, P_canaliculata_contig6007_19284_1, P_canaliculata_contig19821_9936_1, P_canaliculata_contig42903_16384_1, P_canaliculata_contig1382_4902_1

Subsystem: juniperonate biosynthesis